Isoprenoid biosynthesis in Calditerrivibrio nitroreducens DSM 19672

Genome GCF_000183405.1 (Deferribacterota); 8 of 18 orthologous groups present.

- GpsA, Glycerol-3-phosphate dehydrogenase (COG0240; EC 1.1.1.94): CALNI_RS04800 (WP_013451083.1, 331 aa)
  (1) sn-glycerol 3-phosphate + NAD(+) = dihydroxyacetone phosphate + NADH + H(+). (2) sn-glycerol 3-phosphate + NADP(+) = dihydroxyacetone phosphate + NADPH + H(+)
- Dxr, 1-deoxy-D-xylulose 5-phosphate reductoisomerase (COG0743; EC 1.1.1.267): CALNI_RS10125 (WP_013452100.1, 381 aa)
  2-C-methyl-D-erythritol 4-phosphate + NADP(+) = 1-deoxy-D-xylulose 5-phosphate + NADPH + H(+)
- IspA, Geranylgeranyl pyrophosphate synthase (COG0142; EC 2.5.1.10): CALNI_RS01350 (WP_013450404.1, 298 aa), CALNI_RS02810 (WP_013450687.1, 323 aa)
  isopentenyl diphosphate + (2E)-geranyl diphosphate = (2E,6E)-farnesyl diphosphate + diphosphate
- IspD, 2-C-methyl-D-erythritol 4-phosphate cytidylyltransferase (COG1211; EC 2.7.7.60): CALNI_RS05485 (WP_013451218.1, 229 aa)
  2-C-methyl-D-erythritol 4-phosphate + CTP + H(+) = 4-CDP-2-C-methyl-D-erythritol + diphosphate
- IspE, 4-diphosphocytidyl-2-C-methyl-D-erythritol 2-phosphate synthase (COG1947; EC 2.7.1.148): CALNI_RS01170 (WP_013450368.1, 277 aa)
  4-CDP-2-C-methyl-D-erythritol + ATP = 4-CDP-2-C-methyl-D-erythritol 2-phosphate + ADP + H(+)
- IspF, 2-C-methyl-D-erythritol 2,4-cyclodiphosphate synthase (COG0245; EC 4.6.1.12): CALNI_RS03735 (WP_013450872.1, 163 aa)
  4-CDP-2-C-methyl-D-erythritol 2-phosphate = 2-C-methyl-D-erythritol 2,4-cyclic diphosphate + CMP
- IspG, 4-hydroxy-3-methylbut-2-enyl diphosphate synthase IspG/GcpE (COG0821; EC 1.17.7.1;EC 1.17.7.3): CALNI_RS05670 (WP_013451254.1, 350 aa)
  (2E)-4-hydroxy-3-methylbut-2-enyl diphosphate + 2 oxidized [2Fe-2S]-[ferredoxin] + H2O = 2-C-methyl-D-erythritol 2,4-cyclic diphosphate + 2 reduced [2Fe-2S]-[ferredoxin] + H(+); (2E)-4-hydroxy-3-methylbut-2-enyl diphosphate + oxidized [flavodoxin] + H2O + 2 H(+) = 2-C-methyl-D-erythritol 2,4-cyclic diphosphate + reduced [flavodoxin]
- IspH, 4-Hydroxy-3-methylbut-2-enyl diphosphate reductase IspH (COG0761; EC 1.17.7.4): CALNI_RS00470 (WP_013450226.1, 282 aa)
  (1) isopentenyl diphosphate + 2 oxidized [2Fe-2S]-[ferredoxin] + H2O = (2E)-4-hydroxy-3-methylbut-2-enyl diphosphate + 2 reduced [2Fe-2S]-[ferredoxin] + 2 H(+). (2) dimethylallyl diphosphate + 2 oxidized [2Fe-2S]-[ferredoxin] + H2O = (2E)-4-hydroxy-3-methylbut-2-enyl diphosphate + 2 reduced [2Fe-2S]-[ferredoxin] + 2 H(+)
Not found in this genome: GlpA (COG0578), DAK1 (COG2376), GldA (COG0371), PksG (COG3425), HMG1 (COG1257), ERG12 (COG1577), ERG8 (COG3890), MVD1 (COG3407), Idi (COG1443), LldD (COG1304)
